Aminoacyl-tRNA biosynthesis - Mycolicibacter minnesotensis
KEGG pathway mmin00970
Organism: Mycolicibacter minnesotensis (Prokaryotes > Bacteria > Actinomycetota > Mycolicibacter)
The steps and any description are KEGG's general ones. This genome's genes are matched to them by orthology.
Class: Genetic Information Processing > Translation

Reactions:
L-Tyrosine => L-Tyrosyl-tRNA(Tyr). ATP + L-Tyrosine + tRNA(Tyr) <=> AMP + Diphosphate + L-Tyrosyl-tRNA(Tyr) (R02918, EC 6.1.1.1). Catalysed by tyrosyl-tRNA synthetase: tyrS (MMIN_34740).
L-Alanine => L-Alanyl-tRNA. ATP + L-Alanine + tRNA(Ala) <=> AMP + Diphosphate + L-Alanyl-tRNA (R03038, EC 6.1.1.7). Catalysed by alanyl-tRNA synthetase: alaS (MMIN_00400).
L-Arginine => L-Arginyl-tRNA(Arg). ATP + L-Arginine + tRNA(Arg) <=> AMP + Diphosphate + L-Arginyl-tRNA(Arg) (R03646, EC 6.1.1.19). Catalysed by arginyl-tRNA synthetase: argS (MMIN_28900).
L-Asparaginyl-tRNA(Asn) => L-Aspartyl-tRNA(Asn). L-Asparaginyl-tRNA(Asn) + L-Glutamate + Orthophosphate + ADP <=> L-Aspartyl-tRNA(Asn) + L-Glutamine + ATP + H2O (R04212, EC 6.3.5.6). Catalysed by aspartyl-tRNA(Asn)/glutamyl-tRNA(Gln) amidotransferase subunit A: gatA (MMIN_04330); aspartyl-tRNA(Asn)/glutamyl-tRNA(Gln) amidotransferase subunit B: gatB (MMIN_04280); aspartyl-tRNA(Asn)/glutamyl-tRNA(Gln) amidotransferase subunit C: gatC (MMIN_04340).
L-Cysteine => L-Cysteinyl-tRNA(Cys). ATP + L-Cysteine + tRNA(Cys) <=> AMP + Diphosphate + L-Cysteinyl-tRNA(Cys) (R03650, EC 6.1.1.16). Catalysed by cysteinyl-tRNA synthetase: cysS (MMIN_12670).
Glutaminyl-tRNA => L-Glutamyl-tRNA(Gln). Glutaminyl-tRNA + L-Glutamate + Orthophosphate + ADP <=> L-Glutamyl-tRNA(Gln) + L-Glutamine + ATP + H2O (R03905, EC 6.3.5.7). Catalysed by aspartyl-tRNA(Asn)/glutamyl-tRNA(Gln) amidotransferase subunit A: gatA; aspartyl-tRNA(Asn)/glutamyl-tRNA(Gln) amidotransferase subunit B: gatB; aspartyl-tRNA(Asn)/glutamyl-tRNA(Gln) amidotransferase subunit C: gatC.
Glycine => Glycyl-tRNA(Gly). ATP + Glycine + tRNA(Gly) <=> AMP + Diphosphate + Glycyl-tRNA(Gly) (R03654, EC 6.1.1.14). Catalysed by glycyl-tRNA synthetase: glyS (MMIN_31720).
L-Histidine => L-Histidyl-tRNA(His). ATP + L-Histidine + tRNA(His) <=> AMP + Diphosphate + L-Histidyl-tRNA(His) (R03655, EC 6.1.1.21). Catalysed by histidyl-tRNA synthetase: hisS (MMIN_00600).
L-Isoleucine => L-Isoleucyl-tRNA(Ile). ATP + L-Isoleucine + tRNA(Ile) <=> AMP + Diphosphate + L-Isoleucyl-tRNA(Ile) (R03656, EC 6.1.1.5). Catalysed by isoleucyl-tRNA synthetase: ileS (MMIN_37920).
L-Leucine => L-Leucyl-tRNA. ATP + L-Leucine + tRNA(Leu) <=> AMP + Diphosphate + L-Leucyl-tRNA (R03657, EC 6.1.1.4). Catalysed by leucyl-tRNA synthetase: leuS (MMIN_17300).
L-Lysine => L-Lysyl-tRNA. ATP + L-Lysine + tRNA(Lys) <=> AMP + Diphosphate + L-Lysyl-tRNA (R03658, EC 6.1.1.6). Catalysed by lysyl-tRNA synthetase, class II: lysS (MMIN_12820), lysX (MMIN_34410).
L-Methionine => L-Methionyl-tRNA. ATP + L-Methionine + tRNA(Met) <=> AMP + Diphosphate + L-Methionyl-tRNA (R03659, EC 6.1.1.10). Catalysed by methionyl-tRNA synthetase: metG (MMIN_26020).
L-Methionyl-tRNA + 10-Formyltetrahydrofolate <=> Tetrahydrofolate + N-Formylmethionyl-tRNA (R03940, EC 2.1.2.9). Catalysed by methionyl-tRNA formyltransferase: fmt (MMIN_38930).
L-Phenylalanine => L-Phenylalanyl-tRNA(Phe). ATP + L-Phenylalanine + tRNA(Phe) <=> AMP + Diphosphate + L-Phenylalanyl-tRNA(Phe) (R03660, EC 6.1.1.20). Catalysed by phenylalanyl-tRNA synthetase alpha chain: pheS (MMIN_34520); phenylalanyl-tRNA synthetase beta chain: pheT (MMIN_34530).
L-Proline => L-Prolyl-tRNA(Pro). ATP + L-Proline + tRNA(Pro) <=> AMP + Diphosphate + L-Prolyl-tRNA(Pro) (R03661, EC 6.1.1.15). Catalysed by prolyl-tRNA synthetase: proS (MMIN_02760).
L-Serine => L-Seryl-tRNA(Ser). ATP + L-Serine + tRNA(Ser) <=> AMP + Diphosphate + L-Seryl-tRNA(Ser) (R03662, EC 6.1.1.11). Catalysed by seryl-tRNA synthetase: serS (MMIN_15800).
L-Threonine => L-Threonyl-tRNA(Thr). ATP + L-Threonine + tRNA(Thr) <=> AMP + Diphosphate + L-Threonyl-tRNA(Thr) (R03663, EC 6.1.1.3). Catalysed by threonyl-tRNA synthetase: thrS (MMIN_01060).
L-Tryptophan => L-Tryptophanyl-tRNA(Trp). ATP + L-Tryptophan + tRNA(Trp) <=> AMP + Diphosphate + L-Tryptophanyl-tRNA(Trp) (R03664, EC 6.1.1.2). Catalysed by tryptophanyl-tRNA synthetase: trpS (MMIN_08430).
L-Valine => L-Valyl-tRNA(Val). ATP + L-Valine + tRNA(Val) <=> AMP + Diphosphate + L-Valyl-tRNA(Val) (R03665, EC 6.1.1.9). Catalysed by valyl-tRNA synthetase: valS (MMIN_30600).
L-Aspartate => L-Aspartyl-tRNA(Asp). tRNA(Asp) + L-Aspartate + ATP <=> L-Aspartyl-tRNA(Asp) + Diphosphate + AMP (R05577, EC 6.1.1.12). Catalysed by aspartyl-tRNA synthetase: aspS (MMIN_00470).
L-Glutamate => L-Glutamyl-tRNA(Glu). tRNA(Glu) + L-Glutamate + ATP <=> L-Glutamyl-tRNA(Glu) + Diphosphate + AMP (R05578, EC 6.1.1.17). Catalysed by glutamyl-tRNA synthetase: gltX (MMIN_03940).
L-Serine => L-Seryl-tRNA(Sec). ATP + L-Serine + tRNA(Sec) <=> AMP + Diphosphate + L-Seryl-tRNA(Sec) (R08218, EC 6.1.1.11). Catalysed by seryl-tRNA synthetase: serS.

Other genes on the map:
MMIN_t00070: tRNA-Ala [K14218]
MMIN_t00210: tRNA-Ala [K14218]
MMIN_t00350: tRNA-Ala [K14218]
MMIN_t00160: tRNA-Arg [K14219]
MMIN_t00320: tRNA-Arg [K14219]
MMIN_t00380: tRNA-Arg [K14219]
MMIN_t00430: tRNA-Arg [K14219]
MMIN_t00470: tRNA-Asn [K14220]
MMIN_t00300: tRNA-Asp [K14221]
MMIN_t00030: tRNA-Cys [K14222]
MMIN_t00060: tRNA-Gln [K14223]
MMIN_t00360: tRNA-Gln [K14223]
MMIN_t00050: tRNA-Glu [K14224]
MMIN_t00290: tRNA-Glu [K14224]
MMIN_t00020: tRNA-Gly [K14225]
MMIN_t00230: tRNA-Gly [K14225]
MMIN_t00440: tRNA-Gly [K14225]
MMIN_t00410: tRNA-His [K14226]
MMIN_t00200: tRNA-Ile [K14227]
MMIN_t00120: tRNA-Leu [K14228]
MMIN_t00130: tRNA-Leu [K14228]
MMIN_t00220: tRNA-Leu [K14228]
MMIN_t00370: tRNA-Leu [K14228]
MMIN_t00390: tRNA-Leu [K14228]
MMIN_t00500: tRNA-Leu [K14228]
MMIN_t00520: tRNA-Leu [K14228]
MMIN_t00280: tRNA-Lys [K14229]
MMIN_t00400: tRNA-Lys [K14229]
MMIN_t00080: tRNA-Met [K14230]
MMIN_t00260: tRNA-Met [K14230]
MMIN_t00480: tRNA-Met [K14230]
MMIN_t00310: tRNA-Phe [K14231]
MMIN_t00110: tRNA-Pro [K14232]
MMIN_t00450: tRNA-Pro [K14232]
MMIN_t00510: tRNA-Pro [K14232]
MMIN_t00140: tRNA-Ser [K14233]
MMIN_t00150: tRNA-Ser [K14233]
MMIN_t00170: tRNA-Ser [K14233]
MMIN_t00180: tRNA-Ser [K14233]
MMIN_t00090: tRNA-Thr [K14234]
MMIN_t00100: tRNA-Thr [K14234]
MMIN_t00250: tRNA-Thr [K14234]
MMIN_t00270: tRNA-Trp [K14235]
MMIN_t00240: tRNA-Tyr [K14236]
MMIN_t00010: tRNA-Val [K14237]
MMIN_t00040: tRNA-Val [K14237]
MMIN_t00490: tRNA-Val [K14237]
